Organism: Eutrema salsugineum
Source: PlantRegMap
Method: promoter motif matches that lie in conserved elements or pass the FunTFBS conservation filter

Targets with a functional binding site (FunTFBS) (8):
Thhalv10005519m.g, Thhalv10006585m.g, Thhalv10010667m.g, Thhalv10014143m.g, Thhalv10014512m.g, Thhalv10015550m.g, Thhalv10019081m.g, Thhalv10020629m.g

Targets with a motif in a conserved element (15):
Thhalv10022897m.g, Thhalv10016737m.g, Thhalv10004301m.g, Thhalv10004345m.g, Thhalv10027638m.g, Thhalv10011574m.g, Thhalv10013218m.g, Thhalv10017047m.g, Thhalv10007839m.g, Thhalv10004185m.g, Thhalv10008629m.g, Thhalv10005629m.g, Thhalv10016932m.g, Thhalv10013113m.g, Thhalv10027382m.g

Regulon: Thhalv10022222m.g targets
